Starch and sucrose metabolism - Sporosarcina psychrophila
KEGG pathway spsy00500
Organism: Sporosarcina psychrophila (Prokaryotes > Bacteria > Bacilli > Sporosarcina)
Derived from the reference map by orthology, which does not show that the pathway is active here.
Class: Metabolism > Carbohydrate metabolism

Glycogen biosynthesis, glucose-1P => glycogen/starch (module M00854, complete in this genome):
1. D-Glucose 1-phosphate => UDP-glucose. UTP + D-Glucose 1-phosphate <=> Diphosphate + UDP-glucose (R00289, EC 2.7.7.9). Catalysed by UTP--glucose-1-phosphate uridylyltransferase: AZE41_19205.
2. UDP-glucose => Amylose. Reaction R00292. No gene is listed for this step.
3. From the substrate of step 1: D-Glucose 1-phosphate => ADP-glucose. ATP + D-Glucose 1-phosphate <=> Diphosphate + ADP-glucose (R00948, EC 2.7.7.27). Catalysed by glucose-1-phosphate adenylyltransferase: AZE41_17720, glgC (AZE41_17730).
4. ADP-glucose => Amylose. ADP-glucose + Amylose <=> ADP + Amylose (R02421, EC 2.4.1.21). Catalysed by starch synthase: AZE41_17715.
5. Amylose <=> Starch (R02110, EC 2.4.1.18). Catalysed by 1,4-alpha-glucan branching enzyme: AZE41_17735.

Glycogen degradation, glycogen => glucose-6P (module M00855, partly present):
1. Starch => D-Glucose 1-phosphate. Starch + Orthophosphate <=> Amylose + D-Glucose 1-phosphate (R02111, EC 2.4.1.1). Catalysed by glycogen phosphorylase: AZE41_17710; pullulanase: AZE41_17740.
2. D-Glucose 1-phosphate <=> D-Glucose 6-phosphate (R08639, EC 5.4.2.2). Catalysed by phosphoglucomutase: AZE41_09955.

Further reactions:
- D-Glucose 6-phosphate <=> D-Fructose 6-phosphate (R00771, EC 5.3.1.9). Catalysed by glucose-6-phosphate isomerase: AZE41_09405, AZE41_18400; glucose-6-phosphate isomerase, archaeal: AZE41_19060.
- alpha,alpha-Trehalose => alpha,alpha'-Trehalose 6-phosphate. alpha,alpha-Trehalose + Protein N(pi)-phospho-L-histidine <=> alpha,alpha'-Trehalose 6-phosphate + Protein histidine (R02780, EC 2.7.1.201). Catalysed by sugar PTS system EIIA component: AZE41_14205.
- Cellobiose => 6-Phospho-beta-D-glucosyl-(1,4)-D-glucose. Protein N(pi)-phospho-L-histidine + Cellobiose <=> Protein histidine + 6-Phospho-beta-D-glucosyl-(1,4)-D-glucose (R11172, EC 2.7.1.205). Catalysed by cellobiose PTS system EIIA component: AZE41_03510; cellobiose PTS system EIIB component: AZE41_03520.
- 6-Phospho-beta-D-glucosyl-(1,4)-D-glucose => D-Glucose 6-phosphate + D-Glucose. 6-Phospho-beta-D-glucosyl-(1,4)-D-glucose + H2O <=> D-Glucose + D-Glucose 6-phosphate (R00839, EC 3.2.1.86). Catalysed by 6-phospho-beta-glucosidase: AZE41_03505.
- Starch <=> Dextrin + Maltose (R02112, EC 3.2.1.133). Catalysed by cyclomaltodextrinase / maltogenic alpha-amylase / neopullulanase: AZE41_17000.
- Maltose => Maltose 6'-phosphate. Protein N(pi)-phospho-L-histidine + Maltose <=> Protein histidine + Maltose 6'-phosphate (R04111, EC 2.7.1.208). Catalysed by sugar PTS system EIIA component: AZE41_14205.
- Cyclomaltodextrin => Maltodextrin. Cyclomaltodextrin + H2O <=> Maltodextrin (R03122, EC 3.2.1.54). Catalysed by cyclomaltodextrinase / maltogenic alpha-amylase / neopullulanase: AZE41_17000.
- Maltodextrin => Maltose. Maltodextrin + H2O <=> Maltose (R11262, EC 3.2.1.133). Catalysed by cyclomaltodextrinase / maltogenic alpha-amylase / neopullulanase: AZE41_17000.
- D-Fructose => D-Fructose 6-phosphate. ATP + D-Fructose <=> ADP + D-Fructose 6-phosphate (R00760, EC 2.7.1.4). Catalysed by fructokinase: AZE41_21125.
- Sucrose => Sucrose 6-phosphate. Sucrose + Protein N(pi)-phospho-L-histidine <=> Sucrose 6-phosphate + Protein histidine (R00811, EC 2.7.1.211). Catalysed by sucrose PTS system EIIBCA or EIIBC component: AZE41_18200.

Modules complete in this genome:
- Glycogen biosynthesis, glucose-1P => glycogen/starch (M00854)
